# Photosynthesis > photophosphorylation > cytochrome b6/f complex > assembly > CCB cytochrome b6 maturation system (system IV) > assembly factor (CCB4)

Organism: Arabidopsis thaliana
Source: MapMan bin assignment (MapMan store resource 532)

Genes assigned to this bin (1):
- CCB4 (cofactor assembly of complex C)

Identifier: 1.1.2.9.1.4
Parent bin: Photosynthesis > photophosphorylation > cytochrome b6/f complex > assembly > CCB cytochrome b6 maturation system (system IV)
